Path2Models BMID000000140937: N-Glycan biosynthesis
Organism: Phaeosphaeria nodorum (strain SN15 / ATCC MYA-4574 / FGSC 10173)
21 reactions and 28 genes.
The model assigns no subsystems; reactions are grouped by the KEGG pathway of their KEGG reaction, so a group may be only a fragment of its pathway. Arrows are two-way because the pipeline did not curate directions.

- H2O + MNXM9288 ⇌ D-glucopyranose + MNXM9298 in the intracellular. MNXR16403_i (EC 3.2.1.106), encoded by SNOG_01504.
- H2O + MNXM9298 ⇌ D-glucopyranose + MNXM9295 in the intracellular. MNXR16404_i (EC 3.2.1.84), encoded by SNOG_11194.
- H2O + MNXM9295 ⇌ D-glucopyranose + MNXM6479 in the intracellular. MNXR16405_i (EC 3.2.1.84), encoded by SNOG_11194.
- 4 H2O + MNXM6479 ⇌ 4 D-mannopyranose + MNXM9328 in the intracellular. R05982_c (EC 3.2.1.113), encoded by SNOG_03652 or SNOG_06721 or SNOG_11750 or SNOG_12268 or SNOG_13704.
- H2O + Dolichyl beta-D-glucosyl phosphate ⇌ H(+) + D-glucopyranose + Dolichyl phosphate in the intracellular. Dolichyl-beta-D-glucosyl-phosphate dolichylphosphohydrolase (EC 3.1.4.48), encoded by SNOG_13884.
- H(+) + GDP-alpha-D-mannose + Dolichyl phosphate ⇌ Dolichyl phosphate D-mannose + GDP(2-) in the intracellular. GDPmannose:dolichyl-phosphate O-beta-D-mannosyltransferase (EC 2.4.1.83), encoded by SNOG_08135 or SNOG_01004 or SNOG_08158.
- Dolichyl phosphate + MNXM9273 ⇌ Dolichyl phosphate D-mannose + MNXM9265 in the intracellular. MNXR36298_i (EC 2.4.1.260), encoded by SNOG_04448.
- Dolichyl phosphate + MNXM9265 ⇌ Dolichyl phosphate D-mannose + MNXM9262 in the intracellular. R06259_c (EC 2.4.1.259), encoded by SNOG_15888.
- Dolichyl phosphate D-mannose + MNXM9273 ⇌ (alpha-D-Mannosyl)8-beta-D-mannosyl-diacetylchitobiosyldiphosphodolichol + Dolichyl phosphate in the intracellular. R06261_c (EC 2.4.1.261), encoded by SNOG_15888.
- Dolichyl phosphate + MNXM9336 ⇌ (alpha-D-Mannosyl)8-beta-D-mannosyl-diacetylchitobiosyldiphosphodolichol + Dolichyl beta-D-glucosyl phosphate in the intracellular. R06262_c (EC 2.4.1.267), encoded by SNOG_15246.
- UDP + Dolichyl beta-D-glucosyl phosphate ⇌ UDP-D-glucose(2-) + Dolichyl phosphate in the intracellular. UDPglucose:dolichyl-phosphate beta-D-glucosyltransferase (EC 2.4.1.117), encoded by SNOG_13884.
- UDP-N-acetyl-alpha-D-glucosamine(2-) + Dolichyl phosphate ⇌ UMP(2-) + N-Acetyl-D-glucosaminyldiphosphodolichol in the intracellular. UDP-N-acetyl-D-glucosamine:dolichyl-phosphate N-acetyl-D-glucosamine phosphotransferase (EC 2.7.8.15), encoded by SNOG_13671.
- H(+) + UDP + N,N'-Diacetylchitobiosyldiphosphodolichol ⇌ UDP-N-acetyl-alpha-D-glucosamine(2-) + N-Acetyl-D-glucosaminyldiphosphodolichol in the intracellular. UDP-N-acetyl-D-glucosamine:N-acetyl-D-glucosaminyl diphosphodolichol N-acetyl-D-glucosaminyltransferase (EC 2.4.1.141), encoded by SNOG_04948 or SNOG_06619.
- Dolichyl phosphate + MNXM9308 ⇌ Dolichyl beta-D-glucosyl phosphate + MNXM9258 in the intracellular. R06264_c (EC 2.4.1.-, 2.4.1.256), encoded by SNOG_04972.
- Dolichyl phosphate + MNXM9258 ⇌ Dolichyl beta-D-glucosyl phosphate + MNXM9336 in the intracellular. R06263_c (EC 2.4.1.265), encoded by SNOG_13872.
- GDP-alpha-D-mannose + MNXM9326 ⇌ GDP(2-) + (alpha-D-Mannosyl)4-beta-D-mannosyl-diacetylchitobiosyldiphosphodolichol in the intracellular. glycosyl transferase family 1 protein (EC 2.4.1.131), encoded by SNOG_05402.
- GDP(2-) + alpha-D-Mannosyl-beta-D-mannosyl-diacetylchitobiosyldiphosphodolichol ⇌ beta-D-Mannosyldiacetylchitobiosyldiphosphodolichol + GDP-alpha-D-mannose in the intracellular. GDPmannose:glycolipid 1,3-alpha-D-mannosyltransferase (EC 2.4.1.132), encoded by SNOG_14088.
- GDP(2-) + beta-D-Mannosyldiacetylchitobiosyldiphosphodolichol ⇌ N,N'-Diacetylchitobiosyldiphosphodolichol + GDP-alpha-D-mannose in the intracellular. GDPmannose:chitobiosyldiphosphodolichol beta-D-mannosyltransferase (EC 2.4.1.142), encoded by SNOG_09656.
- GDP-alpha-D-mannose + MNXM9296 ⇌ GDP(2-) + MNXM9326 in the intracellular. GDP-mannose:glycolipid 1,2-alpha-D-mannosyltransferase (EC 2.4.1.131), encoded by SNOG_05402.
- GDP(2-) + MNXM9296 ⇌ alpha-D-Mannosyl-beta-D-mannosyl-diacetylchitobiosyldiphosphodolichol + GDP-alpha-D-mannose in the intracellular. GDP-D-mannose:D-Man-alpha-(1->3)-D-Man-beta-(1->4)-D-GlcNAc-beta-(1->4)-D-GlcNAc-diphosphodolichol alpha-6-mannosyltransferase (EC 2.4.1.257), encoded by SNOG_14088.
- Dolichyl diphosphate + MNXM9288 ⇌ Protein asparagine + MNXM9308 in the intracellular. R05976_c (EC 2.4.99.18), encoded by SNOG_15214 or SNOG_00230 or SNOG_03060 or SNOG_03130 or SNOG_04260 or SNOG_14907.

Genes: SNOG_04948, SNOG_06619, SNOG_08135, SNOG_01004, SNOG_08158, SNOG_15246, SNOG_04448, SNOG_15888, SNOG_03652, SNOG_06721, SNOG_11750, SNOG_12268, SNOG_13704, SNOG_11194, SNOG_01504, SNOG_05402, SNOG_15214, SNOG_00230, SNOG_03060, SNOG_03130, SNOG_04260, SNOG_14907, SNOG_13884, SNOG_14088, SNOG_09656, SNOG_13671, SNOG_04972, SNOG_13872